Chorismate biosynthesis in Marinomonas rhizomae

Class: Metabolic intermediate biosynthesis. Proteins placed by automatic annotation (unreviewed entries).

Sub-pathway: chorismate from D-erythrose 4-phosphate and phosphoenolpyruvate
Step 1 of 7: 3-deoxy-7-phosphoheptulonate synthase (EC 2.5.1.54). Genes: DFP80_111176 (A0A366J0T8)
  D-erythrose 4-phosphate + phosphoenolpyruvate + H2O = 7-phospho-2-dehydro-3-deoxy-D-arabino-heptonate + phosphate [RHEA:14717]
Step 2 of 7: 3-dehydroquinate synthase (EC 4.2.3.4). Genes: aroB (DFP80_1208, A0A366IU05)
  7-phospho-2-dehydro-3-deoxy-D-arabino-heptonate = 3-dehydroquinate + phosphate [RHEA:21968]
Step 3 of 7: 3-dehydroquinate dehydratase (EC 4.2.1.10). Genes: aroQ (DFP80_113101, A0A366J0K2)
  3-dehydroquinate = 3-dehydroshikimate + H2O [RHEA:21096]
Step 4 of 7: shikimate dehydrogenase (NADP(+)) (EC 1.1.1.25). Genes: aroE (DFP80_10286, A0A366JF93)
  shikimate + NADP(+) = 3-dehydroshikimate + NADPH + H(+) [RHEA:17737]
Step 5 of 7: shikimate kinase (EC 2.7.1.71). Genes: aroK (DFP80_1209, A0A366IU23)
  shikimate + ATP = 3-phosphoshikimate + ADP + H(+) [RHEA:13121]
Step 6 of 7: 3-phosphoshikimate 1-carboxyvinyltransferase (EC 2.5.1.19). Genes: aroA (DFP80_111138, A0A366J2X5)
  3-phosphoshikimate + phosphoenolpyruvate = 5-O-(1-carboxyvinyl)-3-phosphoshikimate + phosphate [RHEA:21256]
Step 7 of 7: chorismate synthase (EC 4.2.3.5). Genes: aroC (DFP80_103238, A0A366JEQ6)
  5-O-(1-carboxyvinyl)-3-phosphoshikimate = chorismate + phosphate [RHEA:21020]
